Organism: Microbacter sp. GSS18, genome GCA_029319145.1 (Bacteroidota); 11 of 11 orthologous groups of one pathway present.

- MurA, UDP-N-acetylglucosamine enolpyruvyl transferase (COG0766; EC 2.5.1.7): P0L94_03730 (WES65187.1, 489 aa)
  phosphoenolpyruvate + UDP-N-acetyl-alpha-D-glucosamine = UDP-N-acetyl-3-O-(1-carboxyvinyl)-alpha-D-glucosamine + phosphate
- MurB, UDP-N-acetylmuramate dehydrogenase (COG0812; 1.3.1.98): P0L94_18485 (WES64440.1, 378 aa)
  UDP-N-acetyl-alpha-D-muramate + NADP(+) = UDP-N-acetyl-3-O-(1-carboxyvinyl)-alpha-D-glucosamine + NADPH + H(+)
- MurC, UDP-N-acetylmuramate-alanine ligase (COG0773; EC 6.3.2.8): P0L94_06180 (WES65655.1, 468 aa)
  UDP-N-acetyl-alpha-D-muramate + L-alanine + ATP = UDP-N-acetyl-alpha-D-muramoyl-L-alanine + ADP + phosphate + H(+)
- MurD, UDP-N-acetylmuramoylalanine-D-glutamate ligase (COG0771; EC 6.3.2.9): P0L94_06195 (WES65658.1, 516 aa)
  UDP-N-acetyl-alpha-D-muramoyl-L-alanine + D-glutamate + ATP = UDP-N-acetyl-alpha-D-muramoyl-L-alanyl-D-glutamate + ADP + phosphate + H(+)
- MurE, UDP-N-acetylmuramyl tripeptide synthase (COG0769; EC 6.3.2.13): P0L94_07615 (WES65932.1, 555 aa)
  UDP-N-acetyl-alpha-D-muramoyl-L-alanyl-D-glutamate + meso-2,6-diaminopimelate + ATP = UDP-N-acetyl-alpha-D-muramoyl-L-alanyl-gamma-D-glutamyl-meso-2,6-diaminopimelate + ADP + phosphate + H(+)
- MurF, UDP-N-acetylmuramyl pentapeptide synthase (COG0770; EC 6.3.2.10): P0L94_06205 (WES65660.1, 470 aa)
  UDP-N-acetyl-alpha-D-muramoyl-L-alanyl-gamma-D-glutamyl-L-lysine + D-alanyl-D-alanine + ATP = UDP-N-acetyl-alpha-D-muramoyl-L-alanyl-gamma-D-glutamyl-L-lysyl-D-alanyl-D-alanine + ADP + phosphate + H(+)
- Rfe, UDP-N-acetylmuramyl pentapeptide phosphotransferase/UDP-N-acetylglucosamine-1-phosphate transferase (COG0472; EC 2.7.8.13): P0L94_06200 (WES65659.1, 370 aa), P0L94_07740 (WES65954.1, 390 aa)
  UDP-N-acetyl-alpha-D-muramoyl-L-alanyl-gamma-D-glutamyl-L-lysyl-D-alanyl-D-alanine + di-trans,octa-cis-undecaprenyl phosphate = Mur2Ac(oyl-L-Ala-gamma-D-Glu-L-Lys-D-Ala-D-Ala)-di-trans,octa-cis-undecaprenyl diphosphate + UMP
- MurG, UDP-N-acetylglucosamine:LPS N-acetylglucosamine transferase (COG0707; EC 2.4.1.227): P0L94_06185 (WES65656.1, 363 aa)
  Mur2Ac(oyl-L-Ala-gamma-D-Glu-L-Lys-D-Ala-D-Ala)-di-trans,octa-cis-undecaprenyl diphosphate + UDP-N-acetyl-alpha-D-glucosamine = beta-D-GlcNAc-(1->4)-Mur2Ac(oyl-L-Ala-gamma-D-Glu-L-Lys-D-Ala-D-Ala)-di-trans,octa-cis-undecaprenyl diphosphate + UDP + H(+)
- MurI, Glutamate racemase (COG0796; EC 5.1.1.3): P0L94_03195 (WES65086.1, 289 aa)
  L-glutamate = D-glutamate
- DdlA, D-alanine-D-alanine ligase (COG1181; EC 6.3.2.4): P0L94_03745 (WES65190.1, 363 aa)
  2 D-alanine + ATP = D-alanyl-D-alanine + ADP + phosphate + H(+)
- Alr, Alanine racemase (COG0787; EC 5.1.1.1): P0L94_04835 (WES65397.1, 243 aa), P0L94_04840 (WES65398.1, 347 aa), P0L94_09975 (WES62787.1, 374 aa)
  L-alanine = D-alanine

Pathway or system: Mureine biosynthesis.
